UDP-N-acetyl-alpha-D-glucosamine biosynthesis in Frankia canadensis

Class: Nucleotide-sugar biosynthesis. Proteins placed by automatic annotation (unreviewed entries).

Sub-pathway: UDP-N-acetyl-alpha-D-glucosamine from N-acetyl-alpha-D-glucosamine 1-phosphate
Step 1 of 1: UDP-N-acetylglucosamine diphosphorylase (EC 2.7.7.23); glucosamine-1-phosphate N-acetyltransferase (EC 2.3.1.157). Genes: glmU (FRACA_760003, A0A2I2L101)
  N-acetyl-alpha-D-glucosamine 1-phosphate + UTP + H(+) = UDP-N-acetyl-alpha-D-glucosamine + diphosphate [RHEA:13509]
  alpha-D-glucosamine 1-phosphate + acetyl-CoA = N-acetyl-alpha-D-glucosamine 1-phosphate + CoA + H(+) [RHEA:13725]
